Tyrosine metabolism in Campylobacter jejuni NCTC11351
Subsystem of AGORA2 Campylobacter jejuni NCTC11351, a genome-scale metabolic model of Campylobacter jejuni NCTC11351, version 2.01. It holds 3 reactions and 4 genes.

1. prephenate dehydrogenase, EC 1.3.1.12
   NAD+ + Prephenate → 3-(4-hydroxyphenyl)pyruvate + CO2 + NADH  (cytosol)
   Genes: Campylobacter_jejuni_NCTC11351__.RAST.CDS.137

2. Tyrosine Transaminase, EC 2.6.1.1, 2.6.1.5, 2.6.1.57, 2.6.1.9
   2-Oxoglutarate + L-tyrosine ⇌ 3-(4-hydroxyphenyl)pyruvate + L-glutamate  (cytosol)
   Genes: (Campylobacter_jejuni_NCTC11351__.RAST.CDS.745 or Campylobacter_jejuni_NCTC11351__.RAST.CDS.157) or (Campylobacter_jejuni_NCTC11351__.RAST.CDS.321 and Campylobacter_jejuni_NCTC11351__.RAST.CDS.321)

3. PrephenateNADP+ oxidoreductase(decarboxylating), EC 1.3.1.13
   NADP+ + Prephenate → 3-(4-hydroxyphenyl)pyruvate + CO2 + NADPH  (cytosol)
   Genes: Campylobacter_jejuni_NCTC11351__.RAST.CDS.137

Genes: Campylobacter_jejuni_NCTC11351__.RAST.CDS.137, Campylobacter_jejuni_NCTC11351__.RAST.CDS.745, Campylobacter_jejuni_NCTC11351__.RAST.CDS.157, Campylobacter_jejuni_NCTC11351__.RAST.CDS.321